A KEGG organism pathway
Organism: Hydrogenophaga taeniospiralis (Prokaryotes > Bacteria > Betaproteobacteria > Hydrogenophaga)
Projected from a reference pathway through KEGG orthologs, so not all of it need apply to this organism.

[Reaction sequence 1 (genes listed for only part of it)]
1. L-Leucine <=> 4-Methyl-2-oxopentanoate. L-Leucine + 2-Oxoglutarate <=> 4-Methyl-2-oxopentanoate + L-Glutamate (R01090, EC 2.6.1.42). Catalysed by branched-chain amino acid aminotransferase: KI616_01795.
2. 4-Methyl-2-oxopentanoate + Enzyme N6-(lipoyl)lysine => [Dihydrolipoyllysine-residue (2-methylpropanoyl)transferase] S-(3-methylbutanoyl)dihydrolipoyllysine. Reaction R07601 then R07602. No gene is listed for this step.
3. [Dihydrolipoyllysine-residue (2-methylpropanoyl)transferase] S-(3-methylbutanoyl)dihydrolipoyllysine => 3-Methylbutanoyl-CoA + Enzyme N6-(dihydrolipoyl)lysine. Reaction R04097. No gene is listed for this step.
4. Enzyme N6-(dihydrolipoyl)lysine => Enzyme N6-(lipoyl)lysine. Enzyme N6-(dihydrolipoyl)lysine + NAD+ <=> Enzyme N6-(lipoyl)lysine + NADH + H+ (R07618, EC 1.8.1.4). Catalysed by dihydrolipoyl dehydrogenase: lpdA (KI616_11410), lpdA (KI616_11500).
5. From the product of step 3: 3-Methylbutanoyl-CoA => 3-Methylcrotonyl-CoA. 3-Methylbutanoyl-CoA + FAD <=> 3-Methylcrotonyl-CoA + FADH2 (R04095, EC 1.3.8.4, 1.3.8.7). Catalysed by acyl-CoA dehydrogenase: KI616_02475, KI616_12470, KI616_13920, KI616_21690, KI616_23280, KI616_23975, KI616_25780; isovaleryl-CoA dehydrogenase: KI616_03805.
6. 3-Methylcrotonyl-CoA => 3-Methylglutaconyl-CoA. ATP + 3-Methylcrotonyl-CoA + HCO3- <=> ADP + Orthophosphate + 3-Methylglutaconyl-CoA (R04138, EC 6.4.1.4). Catalysed by 3-methylcrotonyl-CoA carboxylase alpha subunit: KI616_03950; 3-methylcrotonyl-CoA carboxylase beta subunit: KI616_03920.
7. 3-Methylglutaconyl-CoA <=> (S)-3-Hydroxy-3-methylglutaryl-CoA. (S)-3-Hydroxy-3-methylglutaryl-CoA <=> 3-Methylglutaconyl-CoA + H2O (R02085, EC 4.2.1.18). Catalysed by methylglutaconyl-CoA hydratase: KI616_03940, KI616_12840.
8. (S)-3-Hydroxy-3-methylglutaryl-CoA => Acetoacetate. (S)-3-Hydroxy-3-methylglutaryl-CoA <=> Acetyl-CoA + Acetoacetate (R01360, EC 4.1.3.4). Catalysed by hydroxymethylglutaryl-CoA lyase: KI616_03960, KI616_24125, KI616_24555.

[Reaction sequence 2 (genes listed for only part of it)]
1. Propanoyl-CoA => (S)-Methylmalonyl-CoA. ATP + Propanoyl-CoA + HCO3- <=> ADP + Orthophosphate + (S)-Methylmalonyl-CoA (R01859, EC 6.4.1.3). Catalysed by propionyl-CoA carboxylase alpha subunit: KI616_14125; propionyl-CoA carboxylase beta subunit: KI616_14130.
2. (S)-Methylmalonyl-CoA <=> (R)-Methylmalonyl-CoA. Reaction R02765. No gene is listed for this step.
3. (R)-Methylmalonyl-CoA <=> Succinyl-CoA (R00833, EC 5.4.99.2). Catalysed by methylmalonyl-CoA mutase: scpA (KI616_14140).

[Further reactions]
- (S)-2-Methylbutanoyl-CoA => 2-Methylbut-2-enoyl-CoA. (S)-2-Methylbutanoyl-CoA + Acceptor <=> 2-Methylbut-2-enoyl-CoA + Reduced acceptor (R03172, EC 1.3.8.1, 1.3.8.5, 1.3.8.7). Catalysed by butyryl-CoA dehydrogenase: KI616_03835; acyl-CoA dehydrogenase: KI616_02475, KI616_12470, KI616_13920, KI616_21690, KI616_23280, KI616_23975, KI616_25780; short-chain 2-methylacyl-CoA dehydrogenase: KI616_03445.
- 2-Methylbut-2-enoyl-CoA => (2S,3S)-3-Hydroxy-2-methylbutanoyl-CoA. (2S,3S)-3-Hydroxy-2-methylbutanoyl-CoA <=> 2-Methylbut-2-enoyl-CoA + H2O (R04204, EC 4.2.1.17). Catalysed by enoyl-CoA hydratase: KI616_04590; 3-hydroxyacyl-CoA dehydrogenase / enoyl-CoA hydratase / 3-hydroxybutyryl-CoA epimerase: KI616_10185.
- (2S,3S)-3-Hydroxy-2-methylbutanoyl-CoA <=> 2-Methylacetoacetyl-CoA. (2S,3S)-3-Hydroxy-2-methylbutanoyl-CoA + NAD+ <=> 2-Methylacetoacetyl-CoA + NADH + H+ (R04203, EC 1.1.1.35). Catalysed by 3-hydroxyacyl-CoA dehydrogenase / enoyl-CoA hydratase / 3-hydroxybutyryl-CoA epimerase: KI616_10185.
- 2-Methylacetoacetyl-CoA => Propanoyl-CoA + Acetyl-CoA. Propanoyl-CoA + Acetyl-CoA <=> CoA + 2-Methylacetoacetyl-CoA (R00927, EC 2.3.1.16). Catalysed by acetyl-CoA acyltransferase: KI616_20440, KI616_21675, KI616_23545.
- Acetyl-CoA <=> Acetoacetyl-CoA. 2 Acetyl-CoA <=> CoA + Acetoacetyl-CoA (R00238, EC 2.3.1.16, 2.3.1.9). Catalysed by acetyl-CoA C-acetyltransferase: KI616_20440, KI616_03820, KI616_10190, KI616_14195, KI616_17420, KI616_18255; acetyl-CoA acyltransferase: KI616_20440, KI616_21675, KI616_23545.
- 2-Methylpropanoyl-CoA => 2-Methylprop-2-enoyl-CoA. 2-Methylpropanoyl-CoA + Acceptor <=> 2-Methylprop-2-enoyl-CoA + Reduced acceptor (R02661, EC 1.3.8.1, 1.3.8.5, 1.3.8.7). Catalysed by butyryl-CoA dehydrogenase: KI616_03835; acyl-CoA dehydrogenase: KI616_02475, KI616_12470, KI616_13920, KI616_21690, KI616_23280, KI616_23975, KI616_25780; short-chain 2-methylacyl-CoA dehydrogenase: KI616_03445.
- 2-Methylprop-2-enoyl-CoA => (S)-3-Hydroxyisobutyryl-CoA. 2-Methylprop-2-enoyl-CoA + H2O <=> (S)-3-Hydroxyisobutyryl-CoA (R04224, EC 4.2.1.17). Catalysed by enoyl-CoA hydratase: KI616_04590; 3-hydroxyacyl-CoA dehydrogenase / enoyl-CoA hydratase / 3-hydroxybutyryl-CoA epimerase: KI616_10185.
- (S)-Methylmalonate semialdehyde => Methylmalonate. (S)-Methylmalonate semialdehyde + NAD+ + H2O <=> Methylmalonate + NADH + H+ (R03869, EC 1.2.1.3). Catalysed by aldehyde dehydrogenase (NAD+): KI616_13900.
- Methylmalonate => (R)-Methylmalonyl-CoA. Methylmalonate + CoA + ATP <=> (R)-Methylmalonyl-CoA + AMP + Diphosphate (R03383, EC 6.2.1.-). Catalysed by malonyl-CoA/methylmalonyl-CoA synthetase: KI616_10950.
- 3-Methylcrotonyl-CoA <=> 3-Hydroxyisovaleryl-CoA. 3-Hydroxyisovaleryl-CoA <=> 3-Methylcrotonyl-CoA + H2O (R04137, EC 4.2.1.17). Catalysed by enoyl-CoA hydratase: KI616_04590; 3-hydroxyacyl-CoA dehydrogenase / enoyl-CoA hydratase / 3-hydroxybutyryl-CoA epimerase: KI616_10185.
- Acetoacetate <=> Acetoacetyl-CoA. Succinyl-CoA + Acetoacetate <=> Succinate + Acetoacetyl-CoA (R00410, EC 2.8.3.5). Catalysed by 3-oxoacid CoA-transferase subunit A: KI616_10110; 3-oxoacid CoA-transferase subunit B: KI616_10115.
- Acetoacetate => Acetoacetyl-CoA. ATP + Acetoacetate + CoA <=> AMP + Diphosphate + Acetoacetyl-CoA (R01357, EC 6.2.1.16). Catalysed by acetoacetyl-CoA synthetase: KI616_00750.
- L-Valine <=> 3-Methyl-2-oxobutanoic acid. L-Valine + 2-Oxoglutarate <=> 3-Methyl-2-oxobutanoic acid + L-Glutamate (R01214, EC 2.6.1.42). Catalysed by branched-chain amino acid aminotransferase: KI616_01795.
- 2-Methyl-3-oxopropanoate => Propanoyl-CoA. 2-Methyl-3-oxopropanoate + CoA + NAD+ <=> Propanoyl-CoA + CO2 + NADH + H+ (R00922, EC 1.2.1.27). Catalysed by malonate-semialdehyde dehydrogenase (acetylating) / methylmalonate-semialdehyde dehydrogenase: KI616_25495.
- L-Isoleucine <=> (S)-3-Methyl-2-oxopentanoic acid. L-Isoleucine + 2-Oxoglutarate <=> (S)-3-Methyl-2-oxopentanoic acid + L-Glutamate (R02199, EC 2.6.1.42). Catalysed by branched-chain amino acid aminotransferase: KI616_01795.
- L-3-Aminoisobutanoate <=> (S)-Methylmalonate semialdehyde. L-Alanine + (S)-Methylmalonate semialdehyde <=> Pyruvate + L-3-Aminoisobutanoate (R04187, EC 2.6.1.18). Catalysed by beta-alanine--pyruvate transaminase: KI616_02955.

[Other genes on the map]
- KI616_02885: NAD(P)-dependent oxidoreductase

This pathway is Valine, leucine and isoleucine degradation - Hydrogenophaga taeniospiralis.
KEGG pathway htn00280
Class: Metabolism > Amino acid metabolism
